Starch and sucrose metabolism - Hevea brasiliensis (rubber tree)
KEGG pathway hbr00500
Organism: Hevea brasiliensis (rubber tree) (Eukaryotes > Plants > Eudicots > Spurge family)
Genes are placed on KEGG's reference pathway by orthology. The organism may not use every step.
Class: Metabolism > Carbohydrate metabolism

Glycogen biosynthesis, glucose-1P => glycogen/starch (module M00854, complete in this genome)
(1) D-Glucose 1-phosphate => UDP-glucose. UTP + D-Glucose 1-phosphate <=> Diphosphate + UDP-glucose (R00289, EC 2.7.7.9). Catalysed by UTP--glucose-1-phosphate uridylyltransferase: 110658155, 110637178, 110637615.
(2) UDP-glucose => Amylose. UDP-glucose + Amylose <=> UDP + Amylose (R00292, EC 2.4.1.242). Catalysed by granule-bound starch synthase: 110670417, 110642781.
(3) From the substrate of step 1: D-Glucose 1-phosphate => ADP-glucose. ATP + D-Glucose 1-phosphate <=> Diphosphate + ADP-glucose (R00948, EC 2.7.7.27). Catalysed by glucose-1-phosphate adenylyltransferase: 110650396, 110655227, 110665796, 110653452, 110645092, 110658618, 110657780, 110673078, 110636732.
(4) ADP-glucose => Amylose. ADP-glucose + Amylose <=> ADP + Amylose (R02421, EC 2.4.1.21, 2.4.1.242). Catalysed by starch synthase: 110639448, 110648161, 110655555, 110666906, 110640265, 110661836, 110646190, 110646191, 110638197; granule-bound starch synthase: 110670417, 110642781.
(5) Amylose <=> Starch (R02110, EC 2.4.1.18). Catalysed by 1,4-alpha-glucan branching enzyme: 110660985, 110670003, 110646109, 110648135, 110654384.

Glycogen degradation, glycogen => glucose-6P (module M00855, partly present)
(1) Starch => D-Glucose 1-phosphate. Starch + Orthophosphate <=> Amylose + D-Glucose 1-phosphate (R02111, EC 2.4.1.1). Catalysed by glycogen phosphorylase: 110666337, 110657715, 110654641, 110631503; 4-alpha-glucanotransferase: 110667668, 110642784.
(2) D-Glucose 1-phosphate <=> D-Glucose 6-phosphate (R08639, EC 5.4.2.2). Catalysed by phosphoglucomutase: 110669754, 110670127, 110670188, 110632981.

Further reactions
  Starch => Maltodextrin. Starch + n H2O <=> (n+1) Maltodextrin (R11261, EC 3.2.1.68). Catalysed by isoamylase: 110665497, 110648706, 110658323, 110658349.
  D-Glucose => D-Glucose 6-phosphate. ATP + D-Glucose <=> ADP + D-Glucose 6-phosphate (R00299, EC 2.7.1.1). Catalysed by hexokinase: 110645727, 110655096, 110660437, 110662688, 110666461, 110651434, 110647576, 110638884.
  alpha,alpha-Trehalose => D-Glucose. alpha,alpha-Trehalose + H2O <=> 2 D-Glucose (R00010, EC 3.2.1.28). Catalysed by alpha,alpha-trehalase: 110663803, 110643883.
  D-Glucose 6-phosphate <=> D-Fructose 6-phosphate (R00771, EC 5.3.1.9). Catalysed by glucose-6-phosphate isomerase: 110655707, 110634189, 110640036, 110640037, 110641984.
  UDP-glucose + D-Glucose 6-phosphate => alpha,alpha'-Trehalose 6-phosphate. UDP-glucose + alpha-D-Glucose 6-phosphate <=> UDP + alpha,alpha'-Trehalose 6-phosphate (R02737, EC 2.4.1.15). Catalysed by trehalose 6-phosphate synthase/phosphatase: 110651986, 110649593, 110649603, 110644734, 110648862, 110646657, 110646702, 110648337, 110652417, 110650558, 110660468, 110644864, 110664174, 110642955, 110632033, 110641468.
  alpha,alpha'-Trehalose 6-phosphate => alpha,alpha-Trehalose. alpha,alpha'-Trehalose 6-phosphate + H2O <=> alpha,alpha-Trehalose + Orthophosphate (R02778, EC 3.1.3.12). Catalysed by trehalose 6-phosphate phosphatase: 110646804, 110669635, 110650217, 110663442, 110658334, 110670465, 110638685, 110637528, 110633757, 110634436; trehalose 6-phosphate synthase/phosphatase: 110651986, 110649593, 110649603, 110644734, 110648862, 110646657, 110646702, 110648337, 110652417, 110650558, 110660468, 110644864, 110664174, 110642955, 110632033, 110641468.
  Cellobiose => D-Glucose. Cellobiose + H2O <=> 2 D-Glucose (R00306, EC 3.2.1.21). Catalysed by beta-glucosidase: 110635763, 110661256, 110661259, 110632983, 110632813, 110643129, 110652875, 110673698; beta-glucosidase: 110664579, 110671040, 110673764, 110668929, 110655720, 110669004, 110640246, 110664064; beta-glucosidase: 110669904, 110651020, 110657378, 110640935, 110636817, 110638892, 110638893, 110641335, 110641336, 110641338.
  Cellulose => Cellodextrin. Cellulose + H2O <=> Cellulose + Cellodextrin (R11307, EC 3.2.1.4). Catalysed by endoglucanase: 110664732, 110644120, 110651981, 110662247, 110653046, 110658350, 110669638, 110652614, 110669753, 110664127, 110636378, 110655937, 110661880, 110650258, 110666494, 110637038, 110649638, 110659274, 110656372, 110637532, 110640124.
  Cellodextrin => Cellobiose + D-Glucose. Cellodextrin + (n-2) H2O <=> (n-2) D-Glucose + Cellobiose (R02887, EC 3.2.1.21). Catalysed by beta-glucosidase: 110635763, 110661256, 110661259, 110632983, 110632813, 110643129, 110652875, 110673698; beta-glucosidase: 110664579, 110671040, 110673764, 110668929, 110655720, 110669004, 110640246, 110664064; beta-glucosidase: 110669904, 110651020, 110657378, 110640935, 110636817, 110638892, 110638893, 110641335, 110641336, 110641338.
  Cellodextrin <=> Cellobiose (R11308, EC 3.2.1.4). Catalysed by endoglucanase: 110664732, 110644120, 110651981, 110662247, 110653046, 110658350, 110669638, 110652614, 110669753, 110664127, 110636378, 110655937, 110661880, 110650258, 110666494, 110637038, 110649638, 110659274, 110656372, 110637532, 110640124.
  ADP-glucose => D-Glucose 1-phosphate. ADP-glucose + H2O <=> AMP + D-Glucose 1-phosphate (R00951, EC 3.6.1.21). Catalysed by ADP-sugar diphosphatase: 110645498.
  Starch <=> Dextrin + Maltose (R02112, EC 3.2.1.1, 3.2.1.2). Catalysed by alpha-amylase: 110646248, 110668837, 110661022, 110658900, 110643617, 110633513, 110636109, 110653556; beta-amylase: 110644567, 110663206, 110660645, 110632202, 110671484, 110643879, 110642498.
  Maltose => D-Glucose. Maltose + H2O <=> 2 D-Glucose (R00028, EC 3.2.1.20). Catalysed by alpha-glucosidase: 110671529, 110634943, 110634971.
  Maltose => D-Glucose + Amylose. Amylose + n D-Glucose <=> n Maltose (R05196, EC 2.4.1.25). Catalysed by 4-alpha-glucanotransferase: 110667668, 110642784.
  Maltodextrin => Maltose. Maltodextrin + H2O <=> Maltose (R11262, EC 3.2.1.1, 3.2.1.2). Catalysed by alpha-amylase: 110646248, 110668837, 110661022, 110658900, 110643617, 110633513, 110636109, 110653556; beta-amylase: 110644567, 110663206, 110660645, 110632202, 110671484, 110643879, 110642498.
  UDP-glucose => D-Glucose 1-phosphate. UDP-glucose + H2O <=> UMP + D-Glucose 1-phosphate (R00287, EC 3.6.1.9). Catalysed by ectonucleotide pyrophosphatase/phosphodiesterase family member 1/3: 110639601, 110647036, 110647033.
  UDP-glucose => Sucrose 6'-phosphate. UDP-glucose + D-Fructose 6-phosphate <=> UDP + Sucrose 6'-phosphate (R00766, EC 2.4.1.14). Catalysed by sucrose-phosphate synthase: 110650924, 110672696, 110646478, 110636212.
  Sucrose 6'-phosphate => Sucrose. Sucrose 6'-phosphate + H2O <=> Sucrose + Orthophosphate (R00805, EC 3.1.3.24). Catalysed by sucrose-6-phosphatase: 110655835, 110653619.
  Sucrose => D-Glucose + D-Fructose. Sucrose + H2O <=> D-Fructose + D-Glucose (R00801, EC 3.2.1.20, 3.2.1.26). Catalysed by alpha-glucosidase: 110671529, 110634943, 110634971; beta-fructofuranosidase: 110645968, 110650692, 110669663, 110631756, 110641827, 110642279, 110642286, 110634081, 110631791.
  D-Fructose => D-Fructose 6-phosphate. ATP + D-Fructose <=> ADP + D-Fructose 6-phosphate (R00760, EC 2.7.1.1, 2.7.1.4). Catalysed by hexokinase: 110645727, 110655096, 110660437, 110662688, 110666461, 110651434, 110647576, 110638884; fructokinase: 110667779, 110660371, 110670762, 110641589, 110632974, 110642399.
  D-Fructose + UDP-glucose => Sucrose. UDP-glucose + D-Fructose <=> UDP + Sucrose (R00806, EC 2.4.1.13). Catalysed by sucrose synthase: 110659273, 110644580, 110653739, 110638834, 110636873, 110637152, 110637531.
  Sucrose 6-phosphate => D-Fructose + D-Glucose 6-phosphate. Sucrose 6-phosphate + H2O <=> D-Fructose + D-Glucose 6-phosphate (R03921, EC 3.2.1.26). Catalysed by beta-fructofuranosidase: 110645968, 110650692, 110669663, 110631756, 110641827, 110642279, 110642286, 110634081, 110631791.
  1,3-beta-D-Glucan => D-Glucose. 1,3-beta-D-Glucan + H2O <=> D-Glucose + 1,3-beta-D-Glucan (R00308, EC 3.2.1.39). Catalysed by glucan endo-1,3-beta-glucosidase 1/2/3: 110670594, 110669747, 110670129, 110670130, 110639454, 110635628; glucan endo-1,3-beta-glucosidase 4: 110671980, 110644895; glucan endo-1,3-beta-glucosidase 5/6: 110645203, 110672788, 110634886.
  beta-D-Glucoside => D-Glucose. beta-D-Glucoside + H2O <=> D-Glucose + ROH (R03527, EC 3.2.1.21). Catalysed by beta-glucosidase: 110635763, 110661256, 110661259, 110632983, 110632813, 110643129, 110652875, 110673698; beta-glucosidase: 110664579, 110671040, 110673764, 110668929, 110655720, 110669004, 110640246, 110664064; beta-glucosidase: 110669904, 110651020, 110657378, 110640935, 110636817, 110638892, 110638893, 110641335, 110641336, 110641338.

Modules complete in this genome
  Glycogen biosynthesis, glucose-1P => glycogen/starch (M00854)
